A KEGG organism pathway
Organism: Clostridium isatidis (Prokaryotes > Bacteria > Clostridia > Clostridium)
The steps and any description are KEGG's general ones. This genome's genes are matched to them by orthology.

## Reactions
* O-Phospho-4-hydroxy-L-threonine => 4-Hydroxy-L-threonine. O-Phospho-4-hydroxy-L-threonine + H2O <=> 4-Hydroxy-L-threonine + Orthophosphate (R05086, EC 4.2.3.1). Catalysed by threonine synthase: BEN51_00535.
* Pyridoxal => Pyridoxal phosphate. ATP + Pyridoxal <=> ADP + Pyridoxal phosphate (R00174, EC 2.7.1.35). Catalysed by pyridoxine kinase: BEN51_03315.
* Pyridoxine => Pyridoxine phosphate. ATP + Pyridoxine <=> ADP + Pyridoxine phosphate (R01909, EC 2.7.1.35). Catalysed by pyridoxine kinase: BEN51_03315.
* Pyridoxamine => Pyridoxamine phosphate. ATP + Pyridoxamine <=> ADP + Pyridoxamine phosphate (R02493, EC 2.7.1.35). Catalysed by pyridoxine kinase: BEN51_03315.

Name of this pathway: Vitamin B6 metabolism - Clostridium isatidis
KEGG pathway cia00750
Class: Metabolism > Metabolism of cofactors and vitamins
